TCA cycle in Marinobacter santoriniensis NKSG1
Subsystem of EMBL GEMs Marinobacter santoriniensis NKSG1, a genome-scale metabolic model of Marinobacter santoriniensis NKSG1. It holds 3 reactions and 4 genes.
The model file names no subsystems; reactions are grouped by the subsystem or pathway that their identifiers have in BiGG, VMH, KEGG or MetaCyc, so a group may be only a fragment of its pathway.

reaction | equation | compartment | EC | gene rule | PMID
PC: Pyruvate carboxylase | ATP + Bicarbonate + Pyruvate → ADP + H+ + Oxaloacetate + Phosphate | cytosol | 6.4.1.1 | WP_040887014.1 | -
PDHcr: Pyruvate dehydrogenase (dihydrolipoamide dehydrogenase) reversible | NAD+ + Dihydrolipoamide → H+ + NADH + Lipoamide | cytosol | 1.8.1.4 | WP_008938187.1 or WP_008940242.1 | -
AKGDa: Oxoglutarate dehydrogenase (lipoamide) | 2-Oxoglutarate + H+ + Lipoamide ⇌ CO2 + S Succinyldihydrolipoamide | cytosol | 1.2.4.2 | WP_008938185.1 | -

Genes: WP_008938185.1, WP_040887014.1, WP_008938187.1, WP_008940242.1